Phytohormone action > signalling peptides > CRP (cysteine-rich-peptide) category > STIG1-peptide activity > STIG1/GRI-precursor polypeptide
Lotus japonicus, MapMan bin assignment (MapMan store resource 543)

Identifier: 11.10.2.2.1
Parent bin: Phytohormone action > signalling peptides > CRP (cysteine-rich-peptide) category > STIG1-peptide activity

Genes assigned to this bin (7):
lotjagi6g1v0291500, lotjagi6g1v0160600, lotjagi1g1v0026800_lc, lotjagi6g1v0155800, lotjagi6g1v0155900, lotjagi6g1v0291600, lotjagi6g1v0291300
